Protein translocation > chloroplast > outer envelope TOC translocation system
Tarenaya hassleriana, MapMan bin assignment (PLAZA 5.0)

Identifier: 23.1.2
Parent bin: Protein translocation > chloroplast
Child terms with annotated genes: Protein translocation > chloroplast > outer envelope TOC translocation system > translocation channel (Toc75-III) (2); Protein translocation > chloroplast > outer envelope TOC translocation system > receptor GTPase (Toc90/120/132/159) (6); Protein translocation > chloroplast > outer envelope TOC translocation system > receptor GTPase (Toc33/Toc34) (2); Protein translocation > chloroplast > outer envelope TOC translocation system > preprotein receptor (Toc64-III) (1); Protein translocation > chloroplast > outer envelope TOC translocation system > regulatory factor (Toc12) (1); Protein translocation > chloroplast > outer envelope TOC translocation system > regulatory kinase (KOG1) (1)

Protein translocation > chloroplast > outer envelope TOC translocation system > translocation channel (Toc75-III) (2):
THA.LOC104810757, THA.LOC104799432

Protein translocation > chloroplast > outer envelope TOC translocation system > receptor GTPase (Toc90/120/132/159) (6):
THA.LOC104801264, THA.LOC104804335, THA.LOC104807274, THA.LOC104811021, THA.LOC104820265, THA.LOC104823124

Protein translocation > chloroplast > outer envelope TOC translocation system > receptor GTPase (Toc33/Toc34) (2):
THA.LOC104816490, THA.LOC104825917

Protein translocation > chloroplast > outer envelope TOC translocation system > preprotein receptor (Toc64-III) (1):
- THA.LOC104820350

Protein translocation > chloroplast > outer envelope TOC translocation system > regulatory factor (Toc12) (1):
- THA.LOC104812418

Protein translocation > chloroplast > outer envelope TOC translocation system > regulatory kinase (KOG1) (1):
THA.LOC104818615
